Organism: Homo sapiens
Evidence: text mining, prediction, high-throughput screens or automatic expansion of pathway diagrams; not curated as such by hand

Text-mined or predicted regulation:
1. Transcription factors without a cited paper, each regulates transcription of [this gene product]: CEBPA, CTCF, E2F1, EGR1, FOXA1, GATA2, GATA3, PRDM14, STAT1, TP53 [PAZAR, DoRothEA confidence D]; HIF1A [PAZAR, ReMap, DoRothEA confidence B]; SOX11 [ReMap, DoRothEA confidence D]

Intercellular roles and location: ecm, ecm regulator, extracellular, receptor, secreted, secreted enzyme, secreted peptidase

Target: ADAMTS20
Identifier: P59510
Protein name: A disintegrin and metalloproteinase with thrombospondin motifs 20